Organism: Strongylus vulgaris. Proteins placed by automatic annotation (unreviewed entries).

Other members. Genes: SVUK_LOCUS2685 (A0A3P7ITU6)

Pathway: 5-phospho-alpha-D-ribose 1-diphosphate biosynthesis (metabolic intermediate biosynthesis) in Strongylus vulgaris.
